Alanine and Aspartate Metabolism in Sanguibacteroides justesenii OUH 308042
Subsystem of EMBL GEMs Sanguibacteroides justesenii OUH 308042, a genome-scale metabolic model of Sanguibacteroides justesenii OUH 308042. It holds 8 reactions and 9 genes.
The model file names no subsystems; reactions are grouped by the subsystem or pathway that their identifiers have in BiGG, VMH, KEGG or MetaCyc, so a group may be only a fragment of its pathway.

1. Alanine racemase (ALAR), EC 5.1.1.1
   L-Alanine <-> D-Alanine  (cytosol)
   Genes: WP_052649395.1

2. L-alanine transaminase (ALATA_L), EC 2.6.1.2
   2-Oxoglutarate + L-Alanine <-> L-Glutamate + Pyruvate  (cytosol)
   Genes: WP_041503213.1

3. Aspartate transaminase (ASPTA), EC 2.6.1.1
   2-Oxoglutarate + L-Aspartate <-> L-Glutamate + Oxaloacetate  (cytosol)
   Genes: WP_041503213.1 or WP_041505065.1 or WP_041505421.1

4. L-asparaginase (ASNNpp), EC 3.5.1.38
   L-Asparagine + H2O -> L-Aspartate + Ammonium  (periplasm)
   Genes: WP_041503460.1 or WP_041503691.1

5. L-asparaginase (ASNN), EC 3.5.1.38
   L-Asparagine + H2O -> L-Aspartate + Ammonium  (cytosol)
   Genes: WP_041503460.1 or WP_041503691.1

6. Asparagine synthase (glutamine-hydrolysing) (ASNS1), EC 6.3.5.4
   L-Aspartate + ATP + L-Glutamine + H2O -> AMP + L-Asparagine + L-Glutamate + H+ + Diphosphate  (cytosol)
   Genes: WP_041505215.1

7. L-aspartate oxidase (ASPO1), EC 1.4.3.2
   L-Aspartate + H2O + O2 -> Hydrogen peroxide + Ammonium + Oxaloacetate  (cytosol)
   Genes: WP_041503919.1

8. L-aspartase (ASPT), EC 4.3.1.1
   L-Aspartate -> Fumarate + Ammonium  (cytosol)
   Genes: WP_041502885.1